Lipid metabolism > lipid trafficking > fatty acid export protein (FAX)
Vaccinium macrocarpon, MapMan bin assignment (PLAZA 5.0)

Identifier: 5.8.3
Parent bin: Lipid metabolism > lipid trafficking

Genes assigned to this bin (3):
- vmacro11732
- vmacro20371
- vmacro21959
